Carbohydrate metabolism > starch metabolism > biosynthesis > ISA1-ISA2 isoamylase-type starch debranching complex > component ISA2
Zea mays, MapMan bin assignment (MapMan store resource 537)

Identifier: 3.2.2.6.2
Parent bin: Carbohydrate metabolism > starch metabolism > biosynthesis > ISA1-ISA2 isoamylase-type starch debranching complex

Genes assigned to this bin (1):
- LOC542679 (isoamylase-type starch debranching enzyme ISO2)
